One subsystem of EMBL GEMs Bacillus humi DSM 16318, a genome-scale metabolic model of Bacillus humi DSM 16318: 11 reactions and 11 genes.
The model file names no subsystems; reactions are grouped by the subsystem or pathway that their identifiers have in BiGG, VMH, KEGG or MetaCyc, so a group may be only a fragment of its pathway.

1. Allantoate amidinohydrolase  reversible, EC 3.5.3.4
   Allantoate + H2O <-> (-)-Ureidoglycolate + Urea  (cytosol)

2. Histidinol-phosphatase, EC 3.1.3.15
   H2O + L-Histidinol phosphate -> L-Histidinol + Phosphate  (cytosol)
   Genes: WP_057999413.1

3. Histidinol dehydrogenase, EC 1.1.1.23
   H2O + L-Histidinol + 2 NAD+ -> 3 H+ + L-Histidine + 2 NADH  (cytosol)
   Genes: WP_057999116.1

4. Histidase r, EC 4.3.1.3
   L-Histidine -> Ammonium + Urocanate  (cytosol)
   Genes: WP_057997063.1

5. Urocanase, EC 4.2.1.49
   H2O + Urocanate -> 4-Imidazolone-5-propanoate  (cytosol)
   Genes: WP_057997062.1

6. Imidazolonepropionase, EC 3.5.2.7
   H2O + 4-Imidazolone-5-propanoate -> H+ + N-Formimidoyl-L-glutamate  (cytosol)
   Genes: WP_057996139.1 or WP_057999268.1

7. N-Formyl-L-glutamate amidohydrolase, EC 3.5.1.68
   H2O + N-Formyl-L-glutamate -> Formate + L-Glutamate + 2 H+  (cytosol)

8. 1-(5-phosphoribosyl)-5-[(5-phosphoribosylamino)methylideneamino)imidazole-4-carboxamide isomerase, EC 5.3.1.16
   1-(5-Phosphoribosyl)-5-[(5-phosphoribosylamino)methylideneamino]imidazole-4-carboxamide <-> 5-[(5-phospho-1-deoxyribulos-1-ylamino)methylideneamino]-1-(5-phosphoribosyl)imidazole-4-carboxamide  (cytosol)
   Genes: WP_057999113.1

9. Phosphoribosylpyrophosphate synthetase, EC 2.7.6.1
   ATP + Alpha-D-Ribose 5-phosphate <-> AMP + H+ + 5-Phospho-alpha-D-ribose 1-diphosphate  (cytosol)
   Genes: WP_057997926.1 or WP_058000276.1

10. ATP phosphoribosyltransferase, EC 2.4.2.17
   ATP + 5-Phospho-alpha-D-ribose 1-diphosphate -> Diphosphate + 1-(5-Phosphoribosyl)-ATP  (cytosol)
   Genes: WP_057999117.1

11. Phosphoribosyl-ATP pyrophosphatase, EC 3.6.1.31
   H2O + 1-(5-Phosphoribosyl)-ATP -> H+ + Diphosphate + 1-(5-Phosphoribosyl)-AMP  (cytosol)
   Genes: WP_057999111.1

Subsystem: Histidine metabolism